Protein processing in endoplasmic reticulum - Cicer arietinum (chickpea)
KEGG pathway cam04141
Organism: Cicer arietinum (chickpea) (Eukaryotes > Plants > Eudicots > Pea family)
Genes are placed on KEGG's reference pathway by orthology. The organism may not use every step.
Class: Genetic Information Processing > Folding, sorting and degradation

[Genes]
  101502211: preprotein translocase subunit SECY, chloroplastic isoform X3 [K10956]
  101507135: uncharacterized protein [K10956]
  101515504: uncharacterized protein [K10956]
  101491607: uncharacterized protein [K09481]
  101491707: protein transport protein Sec61 subunit beta-like [K09481]
  101494504: protein transport protein Sec61 subunit beta-like [K09481]
  101498762: protein transport protein Sec61 subunit beta-like [K09481]
  101506017: uncharacterized protein [K09481]
  101503804: protein transport protein Sec61 subunit gamma isoform X1 [K07342]
  101503525: translocation protein SEC62 [K12275]
  101512885: dnaJ protein ERDJ2A [K09540]
  101502563: dolichyl-diphosphooligosaccharide--protein glycosyltransferase subunit 1A [K12666]
  101512511: dolichyl-diphosphooligosaccharide--protein glycosyltransferase subunit 1B [K12666]
  101491839: dolichyl-diphosphooligosaccharide--protein glycosyltransferase subunit 2-like isoform X1 [K12667]
  101496514: dolichyl-diphosphooligosaccharide--protein glycosyltransferase subunit 2-like isoform X1 [K12667]
  101506930: dolichyl-diphosphooligosaccharide--protein glycosyltransferase subunit DAD1-like [K12668]
  101513449: dolichyl-diphosphooligosaccharide--protein glycosyltransferase subunit DAD1 [K12668]
  101493126: dolichyl-diphosphooligosaccharide--protein glycosyltransferase 48 kDa subunit [K12670]
  101489932: dolichyl-diphosphooligosaccharide--protein glycosyltransferase subunit STT3B [K07151; EC 2.4.99.18]
  101513271: dolichyl-diphosphooligosaccharide--protein glycosyltransferase subunit STT3A [K07151; EC 2.4.99.18]
  101505112: probable dolichyl-diphosphooligosaccharide--protein glycosyltransferase subunit 3B [K19478]
  101493358: uncharacterized protein [K26501]
  101491483: uncharacterized protein [K26502]
  101500550: uncharacterized protein [K28202]
  101496671: mannosyl-oligosaccharide glucosidase GCS1 [K01228; EC 3.2.1.106]
  101497432: mannosyl-oligosaccharide glucosidase GCS1-like isoform X2 [K01228; EC 3.2.1.106]
  113783889: mannosyl-oligosaccharide glucosidase GCS1-like [K01228; EC 3.2.1.106]
  101514595: heat shock 70 kDa protein 17 [K09486]
  101512653: luminal-binding protein 5 [K09490; EC 5.6.1.10]
  101513614: luminal-binding protein 5 [K09490; EC 5.6.1.10]
  101497170: dnaJ protein ERDJ3B [K09517]
  101491841: dnaJ protein P58IPK homolog [K09523]
